Organism: Candidatus Protofrankia californiensis. Proteins placed by automatic annotation (unreviewed entries).

Sub-pathway: D-glyceraldehyde 3-phosphate and acetaldehyde from 2-deoxy-alpha-D-ribose 1-phosphate
Step 2 of 2: deoxyribose-phosphate aldolase (EC 4.1.2.4). Genes: deoC (FDG2_1507, A0A1C3NVV6)
  2-deoxy-D-ribose 5-phosphate = D-glyceraldehyde 3-phosphate + acetaldehyde [RHEA:12821]

Pathway: 2-deoxy-D-ribose 1-phosphate degradation (carbohydrate degradation) in Candidatus Protofrankia californiensis.
